trehalose biosynthesis II in Corynebacterium pseudopelargi
Subsystem of Corynebacterium-Pseudopelargi (paromita98/RECONSTRUCTION-OF-GENOME-SCALE-METABOLIC-MODEL), a genome-scale metabolic model of Corynebacterium pseudopelargi. It holds 6 reactions.

reaction | equation | compartment | EC | gene rule | PMID
rxn02004_c0: Trehalose-6-phosphate phosphohydrolase | H2O + Trehalose 6-phosphate -> Phosphate + TRHL | cytosol | 3.1.3.12 | - | -
rxn26560_c0: 6-O-mycolyl-trehalose-6-phosphatase | H2O + 6-O-mycolyl-trehalose-6-phosphate-c0 -> Phosphate + alpha,alpha'-Trehalose 6-mycolate | cytosol | 3.1.3.12 | - | -
rxn26561_c0: 6-O-cis-methoxy-mycolyl-trehalose-6-phosphatase | H2O + 6-O-cis-methoxy-mycolyl-trehalose 6-phosphate -> Phosphate + trehalose-cis-methoxy-mono-mycolate | cytosol | 3.1.3.12 | - | -
rxn26562_c0: 6-O-trans-methoxy-mycolyl-trehalose-6-phosphatase | H2O + 6-O-trans-methoxy-mycolyl-trehalose 6-phosphate -> Phosphate + trehalose-trans-methoxy-mono-mycolate | cytosol | 3.1.3.12 | - | -
rxn26563_c0: 6-O-cis-keto-mycolyl-trehalose-6-phosphatase | H2O + 6-O-cis-keto-mycolyl-trehalose 6-phosphate -> Phosphate + trehalose-cis-keto-mono-mycolate | cytosol | 3.1.3.12 | - | -
rxn26564_c0: 6-O-trans-keto-mycolyl-trehalose-6-phosphatase | H2O + 6-O-trans-keto-mycolyl-trehalose 6-phosphate -> Phosphate + trehalose-trans-keto-mono-mycolate | cytosol | 3.1.3.12 | - | -